One subsystem of AGORA2 Staphylococcus succinus subsp casei DSM 15096, a genome-scale metabolic model of Staphylococcus succinus subsp casei DSM 15096, version 2.01: 160 reactions and 27 genes (part 1 of 2).

1. 14-methyl-hexa-decanoyl-ACP[acyl-carrier-protein] transferase, EC 2.3.1.180
   14-methyl-hexa-decanoyl-ACP + CoA <-> acyl carrier protein + fa12coa,Anteiso-C17:0 CoA Anteisoheptadecanoyl-CoA  (cytosol)
   Genes: CD110_RS11440
   MetaNetX MNXR53361

2. 2-methylbutanoyl-CoA[acyl-carrier-protein] transferase, EC 2.3.1.180
   2-methylbutanoyl-CoA(4-) + acyl carrier protein <-> 2-methylbutanoyl-ACP,2-methylbutyryl-ACP + CoA  (cytosol)
   Genes: CD110_RS11440
   MetaNetX MNXR53357

3. 12-methyl-tetra-decanoyl-ACP[acyl-carrier-protein] transferase, EC 2.3.1.180
   12-methyl-tetra-decanoyl-ACP + CoA <-> acyl carrier protein + fa4coa,Anteiso-C15:0 CoA Anteisopentadecanoyl-CoA  (cytosol)
   Genes: CD110_RS11440
   MetaNetX MNXR53360

4. 2-methylpropionyl-CoA[acyl-carrier-protein] transferase, EC 2.3.1.180
   acyl carrier protein + isobutyryl-CoA(4-) <-> 2-methylpropionyl-ACP,isobutyryl-ACP + CoA  (cytosol)
   Genes: CD110_RS11440
   MetaNetX MNXR53359

5. 14-methyl-pentadecanoyl-ACP[acyl-carrier-protein] transferase, EC 2.3.1.180
   14-methyl-pentadecanoyl-ACP + CoA <-> acyl carrier protein + fa6coa,Iso-C16:0 CoA Isohexadecanoyl-CoA  (cytosol)
   Genes: CD110_RS11440
   MetaNetX MNXR53365

6. 15-methyl-hexa-decanoyl-ACP[acyl-carrier-protein] transferase, EC 2.3.1.180
   15-methyl-hexa-decanoyl-ACP + CoA <-> acyl carrier protein + fa11coa, Iso-C17:0 CoA Isoheptadecanoyl-CoA  (cytosol)
   Genes: CD110_RS11440
   MetaNetX MNXR53363

7. 13-methyl-tetra-decanoyl-ACP[acyl-carrier-protein] transferase, EC 2.3.1.180
   13-methyl-tetra-decanoyl-ACP + CoA <-> acyl carrier protein + fa3coa,Iso-C15:0 CoA Isopentadecanoyl-CoA  (cytosol)
   Genes: CD110_RS11440
   MetaNetX MNXR53362

8. 12-methyl-tridecanoyl-ACP[acyl-carrier-protein] transferase, EC 2.3.1.180
   12-methyl-tridecanoyl-ACP + CoA <-> acyl carrier protein + fa1coa,Iso-C14:0 CoA Isotetradecanoyl-CoA  (cytosol)
   Genes: CD110_RS11440
   MetaNetX MNXR53364

9. 3-methylbutanoyl-CoA[acyl-carrier-protein] transferase, EC 2.3.1.180
   acyl carrier protein + Isovaleryl-CoA <-> 3-methylbutanoyl-ACP,isovaleryl-ACP + CoA  (cytosol)
   Genes: CD110_RS11440
   MetaNetX MNXR53358

10. hexadecanoyl-ACP[acyl-carrier-protein] transferase, EC 2.3.1.180
   CoA + Palmitoyl-ACP (n-C16:0ACP) <-> acyl carrier protein + Palmitoyl-CoA (n-C16:0CoA)  (cytosol)
   Genes: CD110_RS11440
   MetaNetX MNXR78083

11. stearyl-ACP[acyl-carrier-protein] transferase, EC 2.3.1.180
   CoA + Octadecanoyl-ACP (n-C18:0ACP) <-> acyl carrier protein + Stearoyl-CoA (n-C18:0CoA)  (cytosol)
   Genes: CD110_RS11440
   MetaNetX MNXR53368

12. tetradecanoyl-ACP[acyl-carrier-protein] transferase, EC 2.3.1.180
   CoA + Myristoyl-ACP (n-C14:0ACP) <-> acyl carrier protein + Tetradecanoyl-CoA (n-C14:0CoA)  (cytosol)
   Genes: CD110_RS11440
   MetaNetX MNXR53366

13. myristoyl-1-acylglycerol-3-phosphate O-acyltransferase, EC 2.3.1.51
   1-tetradecanoyl-sn-glycerol 3-phosphate + Tetradecanoyl-CoA (n-C14:0CoA) -> CoA + 1,2-ditetradecanoyl-sn-glycerol 3-phosphate  (cytosol)
   Genes: CD110_RS10425
   MetaNetX MNXR94333

14. CDP-diacylglycerol synthetase (n-C14:0), EC 2.7.7.41
   CTP + H+ + 1,2-ditetradecanoyl-sn-glycerol 3-phosphate -> CDP-1,2-ditetradecanoylglycerol + Diphosphate  (cytosol)
   Genes: CD110_RS04485
   MetaNetX MNXR82152

15. Phosphatidylglycerol synthase (n-C14:0), EC 2.7.8.5
   CDP-1,2-ditetradecanoylglycerol + Glycerol 3-phosphate -> CMP + H+ + Phosphatidylglycerophosphate (ditetradecanoyl, n-C14:0)  (cytosol)
   Genes: CD110_RS05165
   MetaNetX MNXR69693

16. stearoyl-1-acylglycerol-3-phosphate O-acyltransferase, EC 2.3.1.51
   1-octadecanoyl-sn-glycerol 3-phosphate + Stearoyl-CoA (n-C18:0CoA) -> CoA + 1,2-dioctadecanoyl-sn-glycerol 3-phosphate  (cytosol)
   Genes: CD110_RS10425
   MetaNetX MNXR94334

17. CDP-diacylglycerol synthetase (n-C18:0), EC 2.7.7.41
   CTP + H+ + 1,2-dioctadecanoyl-sn-glycerol 3-phosphate -> CDP-1,2-dioctadecanoylglycerol + Diphosphate  (cytosol)
   Genes: CD110_RS04485
   MetaNetX MNXR82154

18. Phosphatidylglycerol synthase (n-C18:0), EC 2.7.8.5
   CDP-1,2-dioctadecanoylglycerol + Glycerol 3-phosphate -> CMP + H+ + Phosphatidylglycerophosphate (dioctadecanoyl, n-C18:0)  (cytosol)
   Genes: CD110_RS05165
   MetaNetX MNXR69698

19. phosphatidylglycerol phosphate phosphatase (n-C18:0), EC 3.1.3.27
   H2O + Phosphatidylglycerophosphate (dioctadecanoyl, n-C18:0) -> Phosphatidylglycerol (dioctadecanoyl, n-C18:0) + phosphate  (cytosol)
   MetaNetX MNXR69686

20. stearoyl-cardiolipin synthase, EC 2.7.8.-
   2 Phosphatidylglycerol (dioctadecanoyl, n-C18:0) <-> cardiolipin (tetraoctadecanoyl, n-C18:0) + Glycerol  (cytosol)
   Genes: CD110_RS01535 or CD110_RS10665
   MetaNetX MNXR80555

21. myristoyl-cardiolipin synthase, EC 2.7.8.-
   2 Phosphatidylglycerol (ditetradecanoyl, n-C14:0) <-> cardiolipin (tetratetradecanoyl, n-C14:0) + Glycerol  (cytosol)
   Genes: CD110_RS10665 or CD110_RS01535
   MetaNetX MNXR94338

22. palmitoyl-cardiolipin synthase, EC 2.7.8.-
   2 Phosphatidylglycerol (dihexadecanoyl, n-C16:0) <-> cardiolipin (tetrahexadecanoyl, n-C16:0) + Glycerol  (cytosol)
   Genes: CD110_RS01535 or CD110_RS10665
   MetaNetX MNXR80553

23. anteisopentadecanoyl-cardiolipin synthase, EC 2.7.8.-
   2 Phosphatidylglycerol (12-methyl-tetradecanoyl, anteiso-C15) <-> cardiolipin (12-methyl-tetradecanoyl, anteiso-C15) + Glycerol  (cytosol)
   Genes: CD110_RS10665 or CD110_RS01535
   MetaNetX MNXR80560

24. anteisoheptadecanoyl-cardiolipin synthase, EC 2.7.8.-
   2 Phosphatidylglycerol (14-methyl-hexadecanoyl, anteiso-C17) <-> cardiolipin (14-methyl-hexadecanoyl, anteiso-C17) + Glycerol  (cytosol)
   Genes: CD110_RS01535 or CD110_RS10665
   MetaNetX MNXR80557

25. isotetradecanoyl-cardiolipin synthase, EC 2.7.8.-
   2 Phosphatidylglycerol (12-methyltridecanoyl, iso-C14) <-> cardiolipin (12-methyl-tridecanoyl, iso-C14) + Glycerol  (cytosol)
   Genes: CD110_RS01535 or CD110_RS10665
   MetaNetX MNXR80558

26. isopentadecanoyl-cardiolipin synthase, EC 2.7.8.-
   2 Phosphatidylglycerol (13-methyltetradecanoyl, iso-C15) <-> cardiolipin (13-methyl-tetradecanoyl, iso-C15) + Glycerol  (cytosol)
   Genes: CD110_RS01535 or CD110_RS10665
   MetaNetX MNXR80559

27. isohexadecanoyl-cardiolipin synthase, EC 2.7.8.-
   2 Phosphatidylglycerol (14-methylpentadecanoyl, iso-C16) <-> cardiolipin (14-methyl-pentadecanoyl, iso-C16) + Glycerol  (cytosol)
   Genes: CD110_RS01535 or CD110_RS10665
   MetaNetX MNXR80561

28. isoheptadecanoyl-cardiolipin synthase, EC 2.7.8.-
   2 Phosphatidylglycerol (15-methyl-hexadecanoyl, iso-C17) <-> cardiolipin (15-methyl-hexadecanoyl, iso-C17) + Glycerol  (cytosol)
   Genes: CD110_RS10665 or CD110_RS01535
   MetaNetX MNXR80556

29. Glycerol Kinase, EC 2.7.1.30
   ATP + Glycerol -> ADP + Glycerol 3-phosphate + H+  (cytosol)
   Genes: CD110_RS05070
   Rhea 21647; KEGG R00847; MetaNetX MNXR100348

30. glycerol-3-phosphate acyltransferase (C12:0), EC 2.3.1.15
   Dodecanoyl-ACP (n-C12:0ACP) + Glycerol 3-phosphate -> 1-acyl-sn-glycerol 3-phosphate(2-) + acyl carrier protein  (cytosol)
   Genes: CD110_RS07695 and CD110_RS11445
   MetaNetX MNXR55513

31. 1-tetradecanoyl-sn-glycerol 3-phosphate O-acyltransferase (n-C12:0), EC 2.3.1.51
   1-acyl-sn-glycerol 3-phosphate(2-) + Dodecanoyl-ACP (n-C12:0ACP) -> acyl carrier protein + 1,2-didodecanoyl-sn-glycerol 3-phosphate  (cytosol)
   Genes: CD110_RS10425
   MetaNetX MNXR68311

32. CDP-diacylglycerol synthetase (n-C12:0), EC 2.7.7.41
   CTP + H+ + 1,2-didodecanoyl-sn-glycerol 3-phosphate -> CDP-1,2-didodecanoylglycerol + Diphosphate  (cytosol)
   Genes: CD110_RS04485
   MetaNetX MNXR68647

33. Phosphatidylglycerol synthase (n-C12:0), EC 2.7.8.5
   CDP-1,2-didodecanoylglycerol + Glycerol 3-phosphate -> CMP + H+ + Phosphatidylglycerophosphate (didodecanoyl, n-C12:0)  (cytosol)
   Genes: CD110_RS05165
   MetaNetX MNXR69692

34. Lysophospholipase L1 (2-acylglycerophosphotidate, n-C12:0), EC 3.1.1.5
   1-acyl-sn-glycerol 3-phosphate(2-) + H2O -> laurate + Glycerol 3-phosphate + H+  (cytosol)
   Genes: CD110_RS05060 or CD110_RS06560 or CD110_RS06235
   MetaNetX MNXR3269

35. glycerol-3-phosphate acyltransferase (C14:0), EC 2.3.1.15
   Glycerol 3-phosphate + Myristoyl-ACP (n-C14:0ACP) -> 1-tetradecanoyl-sn-glycerol 3-phosphate + acyl carrier protein  (cytosol)
   Genes: CD110_RS11445 and CD110_RS07695
   MetaNetX MNXR69065

36. 1-tetradecanoyl-sn-glycerol 3-phosphate O-acyltransferase (n-C14:0), EC 2.3.1.51
   1-tetradecanoyl-sn-glycerol 3-phosphate + Myristoyl-ACP (n-C14:0ACP) -> acyl carrier protein + 1,2-ditetradecanoyl-sn-glycerol 3-phosphate  (cytosol)
   Genes: CD110_RS10425
   MetaNetX MNXR81582

37. Lysophospholipase L1 (2-acylglycerophosphotidate, n-C14:0), EC 3.1.1.5
   1-tetradecanoyl-sn-glycerol 3-phosphate + H2O -> Glycerol 3-phosphate + H+ + tetradecanoate (n-C14:0)  (cytosol)
   Genes: CD110_RS06560 or CD110_RS06235 or CD110_RS05060
   MetaNetX MNXR3270

38. glycerol-3-phosphate acyltransferase (C14:1), EC 2.3.1.15
   Glycerol 3-phosphate + cis-tetradec-7-enoyl-[acyl-carrier protein] (n-C14:1) -> 1-tetradec-7-enoyl-sn-glycerol 3-phosphate + acyl carrier protein  (cytosol)
   Genes: CD110_RS07695 and CD110_RS11445
   MetaNetX MNXR69066

39. 1-tetradec-7-enoyl-sn-glycerol 3-phosphate O-acyltransferase (n-C14:1), EC 2.3.1.51
   1-tetradec-7-enoyl-sn-glycerol 3-phosphate + cis-tetradec-7-enoyl-[acyl-carrier protein] (n-C14:1) -> acyl carrier protein + 1,2-ditetradec-7-enoyl-sn-glycerol 3-phosphate  (cytosol)
   Genes: CD110_RS10425
   MetaNetX MNXR68313

40. CDP-diacylglycerol synthetase (n-C14:1), EC 2.7.7.41
   CTP + H+ + 1,2-ditetradec-7-enoyl-sn-glycerol 3-phosphate -> CDP-1,2-ditetradec-7-enoylglycerol + Diphosphate  (cytosol)
   Genes: CD110_RS04485
   MetaNetX MNXR68649

41. Phosphatidylglycerol synthase (n-C14:1), EC 2.7.8.5
   CDP-1,2-ditetradec-7-enoylglycerol + Glycerol 3-phosphate -> CMP + H+ + Phosphatidylglycerophosphate (ditetradec-7-enoyl, n-C14:1)  (cytosol)
   Genes: CD110_RS05165
   MetaNetX MNXR69694

42. Lysophospholipase L1 (2-acylglycerophosphotidate, n-C14:1), EC 3.1.1.5
   1-tetradec-7-enoyl-sn-glycerol 3-phosphate + H2O -> Glycerol 3-phosphate + H+ + tetradecenoate (n-C14:1)  (cytosol)
   Genes: CD110_RS06560 or CD110_RS05060 or CD110_RS06235
   MetaNetX MNXR69333

43. glycerol-3-phosphate acyltransferase (C16:0), EC 2.3.1.15
   Glycerol 3-phosphate + Palmitoyl-ACP (n-C16:0ACP) -> 1-hexadecanoyl-sn-glycerol 3-phosphate + acyl carrier protein  (cytosol)
   Genes: CD110_RS07695 and CD110_RS11445
   MetaNetX MNXR69067

44. palmitoyl-1-acylglycerol-3-phosphate O-acyltransferase, EC 2.3.1.51
   1-hexadecanoyl-sn-glycerol 3-phosphate + Palmitoyl-CoA (n-C16:0CoA) -> CoA + 1,2-dihexadecanoyl-sn-glycerol 3-phosphate  (cytosol)
   Genes: CD110_RS10425
   MetaNetX MNXR94332

45. CDP-diacylglycerol synthetase (n-C16:0), EC 2.7.7.41
   CTP + H+ + 1,2-dihexadecanoyl-sn-glycerol 3-phosphate -> CDP-1,2-dihexadecanoylglycerol + Diphosphate  (cytosol)
   Genes: CD110_RS04485
   MetaNetX MNXR82153

46. Phosphatidylglycerol synthase (n-C16:0), EC 2.7.8.5
   CDP-1,2-dihexadecanoylglycerol + Glycerol 3-phosphate -> CMP + H+ + Phosphatidylglycerophosphate (dihexadecanoyl, n-C16:0)  (cytosol)
   Genes: CD110_RS05165
   MetaNetX MNXR69695

47. 1-hexadecanoyl-sn-glycerol 3-phosphate O-acyltransferase (n-C16:0), EC 2.3.1.51
   1-hexadecanoyl-sn-glycerol 3-phosphate + Palmitoyl-ACP (n-C16:0ACP) -> acyl carrier protein + 1,2-dihexadecanoyl-sn-glycerol 3-phosphate  (cytosol)
   Genes: CD110_RS10425
   MetaNetX MNXR81583

48. Lysophospholipase L1 (2-acylglycerophosphotidate, n-C16:0), EC 3.1.1.5
   1-hexadecanoyl-sn-glycerol 3-phosphate + H2O -> Glycerol 3-phosphate + H+ + Hexadecanoate (n-C16:0)  (cytosol)
   Genes: CD110_RS06560 or CD110_RS05060 or CD110_RS06235
   MetaNetX MNXR69334

49. glycerol-3-phosphate acyltransferase (C16:1), EC 2.3.1.15
   Glycerol 3-phosphate + cis-hexadec-9-enoyl-[acyl-carrier protein] (n-C16:1) -> 1-hexadec-9-enoyl-sn-glycerol 3-phosphate + acyl carrier protein  (cytosol)
   Genes: CD110_RS11445 and CD110_RS07695
   MetaNetX MNXR82925

50. 1-hexadec-7-enoyl-sn-glycerol 3-phosphate O-acyltransferase (n-C16:1), EC 2.3.1.51
   1-hexadec-9-enoyl-sn-glycerol 3-phosphate + cis-hexadec-9-enoyl-[acyl-carrier protein] (n-C16:1) -> acyl carrier protein + 1,2-dihexadec-9-enoyl-sn-glycerol 3-phosphate  (cytosol)
   Genes: CD110_RS10425
   MetaNetX MNXR81585

51. CDP-diacylglycerol synthetase (n-C16:1), EC 2.7.7.41
   CTP + H+ + 1,2-dihexadec-9-enoyl-sn-glycerol 3-phosphate -> CDP-1,2-dihexadec-9-enoylglycerol + Diphosphate  (cytosol)
   Genes: CD110_RS04485
   MetaNetX MNXR68652

52. Phosphatidylglycerol synthase (n-C16:1), EC 2.7.8.5
   CDP-1,2-dihexadec-9-enoylglycerol + Glycerol 3-phosphate -> CMP + H+ + Phosphatidylglycerophosphate (dihexadec-9-enoyl, n-C16:1)  (cytosol)
   Genes: CD110_RS05165
   MetaNetX MNXR69697

53. Lysophospholipase L1 (2-acylglycerophosphotidate, n-C16:1), EC 3.1.1.5
   1-hexadec-9-enoyl-sn-glycerol 3-phosphate + H2O -> Glycerol 3-phosphate + H+ + Hexadecenoate (n-C16:1)  (cytosol)
   Genes: CD110_RS06235 or CD110_RS06560 or CD110_RS05060
   MetaNetX MNXR80380

54. glycerol-3-phosphate acyltransferase (C18:0), EC 2.3.1.15
   Glycerol 3-phosphate + Octadecanoyl-ACP (n-C18:0ACP) -> 1-octadecanoyl-sn-glycerol 3-phosphate + acyl carrier protein  (cytosol)
   Genes: CD110_RS11445 and CD110_RS07695
   MetaNetX MNXR82926

55. 1-octadecanoyl-sn-glycerol 3-phosphate O-acyltransferase (n-C18:0), EC 2.3.1.51
   1-octadecanoyl-sn-glycerol 3-phosphate + Octadecanoyl-ACP (n-C18:0ACP) -> acyl carrier protein + 1,2-dioctadecanoyl-sn-glycerol 3-phosphate  (cytosol)
   Genes: CD110_RS10425
   MetaNetX MNXR81586

56. Lysophospholipase L1 (2-acylglycerophosphotidate, n-C18:0), EC 3.1.1.5
   1-octadecanoyl-sn-glycerol 3-phosphate + H2O -> Glycerol 3-phosphate + H+ + octadecanoate (n-C18:0)  (cytosol)
   Genes: CD110_RS06235 or CD110_RS06560 or CD110_RS05060
   MetaNetX MNXR69336

57. glycerol-3-phosphate acyltransferase (C18:1), EC 2.3.1.15
   Glycerol 3-phosphate + cis-octadec-11-enoyl-[acyl-carrier protein] (n-C18:1) -> 1-octadec-11-enoyl-sn-glycerol 3-phosphate + acyl carrier protein  (cytosol)
   Genes: CD110_RS11445 and CD110_RS07695
   MetaNetX MNXR82928

58. 1-octadec-7-enoyl-sn-glycerol 3-phosphate O-acyltransferase (n-C18:1), EC 2.3.1.51
   1-octadec-11-enoyl-sn-glycerol 3-phosphate + cis-octadec-11-enoyl-[acyl-carrier protein] (n-C18:1) -> acyl carrier protein + 1,2-dioctadec-11-enoyl-sn-glycerol 3-phosphate  (cytosol)
   Genes: CD110_RS10425
   MetaNetX MNXR81588

59. CDP-diacylglycerol synthetase (n-C18:1), EC 2.7.7.41
   CTP + H+ + 1,2-dioctadec-11-enoyl-sn-glycerol 3-phosphate -> CDP-1,2-dioctadec-11-enoylglycerol + Diphosphate  (cytosol)
   Genes: CD110_RS04485
   MetaNetX MNXR68654

60. Phosphatidylglycerol synthase (n-C18:1), EC 2.7.8.5
   CDP-1,2-dioctadec-11-enoylglycerol + Glycerol 3-phosphate -> CMP + H+ + Phosphatidylglycerophosphate (dioctadec-11-enoyl, n-C18:1)  (cytosol)
   Genes: CD110_RS05165
   MetaNetX MNXR69699

61. Lysophospholipase L1 (2-acylglycerophosphotidate, n-C18:1), EC 3.1.1.5
   1-octadec-11-enoyl-sn-glycerol 3-phosphate + H2O -> Glycerol 3-phosphate + H+ + octadecenoate (n-C18:1)  (cytosol)
   Genes: CD110_RS06560 or CD110_RS06235 or CD110_RS05060
   MetaNetX MNXR69337

62. anteisopentadecanoyl-glycerol-3-phosphate O-acyltransferase, EC 2.3.1.15
   fa4coa,Anteiso-C15:0 CoA Anteisopentadecanoyl-CoA + Glycerol 3-phosphate + H+ -> 1-anteisopentadecanoyl-sn-glycerol 3-phosphate (12-methyl-tetradecanoyl, anteiso-C15) + CoA  (cytosol)
   Genes: CD110_RS07695 and CD110_RS11445
   MetaNetX MNXR28666

63. anteisopentadecanoyl-1-acylglycerol-3-phosphate O-acyltransferase, EC 2.3.1.51
   1-anteisopentadecanoyl-sn-glycerol 3-phosphate (12-methyl-tetradecanoyl, anteiso-C15) + fa4coa,Anteiso-C15:0 CoA Anteisopentadecanoyl-CoA -> CoA + H+ + 1,2-dianteisopentadecanoyl-sn-glycerol 3-phosphate (12-methyl-tetradecanoyl, anteiso-C15)  (cytosol)
   Genes: CD110_RS10425
   MetaNetX MNXR28675

64. anteisopentadecanoyl-phosphatidate cytidylyltransferase, EC 2.7.7.41
   CTP + H+ + 1,2-dianteisopentadecanoyl-sn-glycerol 3-phosphate (12-methyl-tetradecanoyl, anteiso-C15) -> CDP-1,2-dianteisopentadecanoylglycerol (12-methyl-tetradecanoyl, anteiso-C15) + Diphosphate  (cytosol)
   Genes: CD110_RS04485
   MetaNetX MNXR80505

65. anteisopentadecanoyl-CDPdiacylglycerolsn-glycerol-3-phosphate 3-phosphatidyltransferase, EC 2.7.8.5
   CDP-1,2-dianteisopentadecanoylglycerol (12-methyl-tetradecanoyl, anteiso-C15) + Glycerol 3-phosphate -> CMP + H+ + Phosphatidylglycerophosphate (12-methyl-tetradecanoyl, anteiso-C15)  (cytosol)
   Genes: CD110_RS05165
   MetaNetX MNXR28720

66. anteisoheptadecanoyl-glycerol-3-phosphate O-acyltransferase, EC 2.3.1.15
   fa12coa,Anteiso-C17:0 CoA Anteisoheptadecanoyl-CoA + Glycerol 3-phosphate -> 1-anteisoheptadecanoyl-sn-glycerol 3-phosphate (14-methyl-hexadecanoyl, anteiso-C17) + CoA  (cytosol)
   Genes: CD110_RS07695 and CD110_RS11445
   MetaNetX MNXR28663

67. anteisoheptadecanoyl-1-acylglycerol-3-phosphate O-acyltransferase, EC 2.3.1.51
   1-anteisoheptadecanoyl-sn-glycerol 3-phosphate (14-methyl-hexadecanoyl, anteiso-C17) + fa12coa,Anteiso-C17:0 CoA Anteisoheptadecanoyl-CoA -> CoA + 1,2-dianteisoheptadecanoyl-sn-glycerol 3-phosphate (14-methyl-hexadecanoyl, anteiso-C17)  (cytosol)
   Genes: CD110_RS10425
   MetaNetX MNXR28671

68. anteisoheptadecanoyl-phosphatidate cytidylyltransferase, EC 2.7.7.41
   CTP + H+ + 1,2-dianteisoheptadecanoyl-sn-glycerol 3-phosphate (14-methyl-hexadecanoyl, anteiso-C17) -> CDP-1,2-dianteisoheptadecanoylglycerol (14-methyl-hexadecanoyl, anteiso-C17) + Diphosphate  (cytosol)
   Genes: CD110_RS04485
   MetaNetX MNXR80502

69. anteisoheptadecanoyl-CDPdiacylglycerolsn-glycerol-3-phosphate 3-phosphatidyltransferase, EC 2.7.8.5
   CDP-1,2-dianteisoheptadecanoylglycerol (14-methyl-hexadecanoyl, anteiso-C17) + Glycerol 3-phosphate -> CMP + H+ + Phosphatidylglycerophosphate (14-methyl-hexadecanoyl, anteiso-C17)  (cytosol)
   Genes: CD110_RS05165
   MetaNetX MNXR28717

70. anteisoheptadecanoyl-Phosphatidylglycerophosphate phosphohydrolase, EC 3.1.3.27
   H2O + Phosphatidylglycerophosphate (14-methyl-hexadecanoyl, anteiso-C17) -> Phosphatidylglycerol (14-methyl-hexadecanoyl, anteiso-C17) + phosphate  (cytosol)
   MetaNetX MNXR28723

71. anteisoheptadecanoyl-CDPdiacylglycerol-serine O-phosphatidyltransferase, EC 2.7.8.8
   CDP-1,2-dianteisoheptadecanoylglycerol (14-methyl-hexadecanoyl, anteiso-C17) + L-serine -> CMP + H+ + Phosphatidylserine (14-methyl-hexadecanoyl, anteiso-C17)  (cytosol)
   MetaNetX MNXR28684

72. anteisoheptadecanoyl-phosphatidylserine decarboxylase, EC 4.1.1.65
   H+ + Phosphatidylserine (14-methyl-hexadecanoyl, anteiso-C17) -> CO2 + Phosphatidylethanolamine (14-methyl-hexadecanoyl, anteiso-C17)  (cytosol)
   MetaNetX MNXR28690

73. anteisoheptadecanoyl-phosphatidic acid phosphatase, EC 3.1.3.4
   H2O + 1,2-dianteisoheptadecanoyl-sn-glycerol 3-phosphate (14-methyl-hexadecanoyl, anteiso-C17) -> 1,2-Dianteisoheptadecanoyl-sn-glycerol + phosphate  (cytosol)
   MetaNetX MNXR28696

74. anteisoheptadecanoyl-UDP-glucosyltransferase (monoglucosyl)
   1,2-Dianteisoheptadecanoyl-sn-glycerol + UDPglucose <-> H+ + Monoglucosyl-1,2 dianteisoheptadecanoylglycerol + UDP  (cytosol)
   Genes: CD110_RS01015
   MetaNetX MNXR80529

75. anteisoheptadecanoyl-UDP-glucosyltransferase (diglucosyl)
   Monoglucosyl-1,2 dianteisoheptadecanoylglycerol + UDPglucose <-> Diglucosyl-1,2 dianteisoheptadecanoylglycerol + H+ + UDP  (cytosol)
   Genes: CD110_RS01015
   MetaNetX MNXR80520

76. anteisoheptadecanoyl-Diacylglycerol kinase, EC 2.7.1.107
   1,2-Dianteisoheptadecanoyl-sn-glycerol + ATP -> ADP + H+ + 1,2-dianteisoheptadecanoyl-sn-glycerol 3-phosphate (14-methyl-hexadecanoyl, anteiso-C17)  (cytosol)
   Genes: CD110_RS12270
   MetaNetX MNXR28711

77. isotetradecanoyl-glycerol-3-phosphate O-acyltransferase, EC 2.3.1.15
   Glycerol 3-phosphate + H+ + fa1coa,Iso-C14:0 CoA Isotetradecanoyl-CoA -> 1-isotetradecanoyl-sn-glycerol 3-phosphate (12-methyl-tridecanoyl, iso-C14) + CoA  (cytosol)
   Genes: CD110_RS07695 and CD110_RS11445
   MetaNetX MNXR28664

78. isotetradecanoyl-1-acylglycerol-3-phosphate O-acyltransferase, EC 2.3.1.51
   1-isotetradecanoyl-sn-glycerol 3-phosphate (12-methyl-tridecanoyl, iso-C14) + fa1coa,Iso-C14:0 CoA Isotetradecanoyl-CoA -> CoA + H+ + 1,2-diisotetradecanoyl-sn-glycerol 3-phosphate (12-methyl-tridecanoyl, iso-C14)  (cytosol)
   Genes: CD110_RS10425
   MetaNetX MNXR28673

79. isotetradecanoyl-phosphatidate cytidylyltransferase, EC 2.7.7.41
   CTP + H+ + 1,2-diisotetradecanoyl-sn-glycerol 3-phosphate (12-methyl-tridecanoyl, iso-C14) -> CDP-1,2-diisotetradecanoylglycerol (12-methyl-tridecanoyl, iso-C14) + Diphosphate  (cytosol)
   Genes: CD110_RS04485
   MetaNetX MNXR80503

80. isotetradecanoyl-CDPdiacylglycerolsn-glycerol-3-phosphate 3-phosphatidyltransferase, EC 2.7.8.5
   CDP-1,2-diisotetradecanoylglycerol (12-methyl-tridecanoyl, iso-C14) + Glycerol 3-phosphate -> CMP + H+ + Phosphatidylglycerophosphate (12-methyltridecanoyl, iso-C14)  (cytosol)
   Genes: CD110_RS05165
   MetaNetX MNXR28718

81. isopentadecanoyl-glycerol-3-phosphate O-acyltransferase, EC 2.3.1.15
   Glycerol 3-phosphate + H+ + fa3coa,Iso-C15:0 CoA Isopentadecanoyl-CoA -> 1-isopentadecanoyl-sn-glycerol 3-phosphate (13-methyl-tetradecanoyl, iso-C15) + CoA  (cytosol)
   Genes: CD110_RS11445 and CD110_RS07695
   MetaNetX MNXR28665

Subsystem: Glycerophospholipid metabolism